Organism: Fusarium flagelliforme. Proteins placed by automatic annotation (unreviewed entries).

Member. Genes: FIE12Z_2035 (A0A395N0K6)
  ATP + H2O = ADP + phosphate + H(+) [RHEA:13065]
Other members. Genes: MEF1 (FIE12Z_7080, A0A395MLA4)

Pathway: polypeptide chain elongation (protein biosynthesis) in Fusarium flagelliforme.
